Aminosugar metabolism in Roseburia inulinivorans ERR1203941
Subsystem of AGORA2 Roseburia inulinivorans ERR1203941, a genome-scale metabolic model of Roseburia inulinivorans ERR1203941, version 2.01. It holds 16 reactions and 26 genes.

reaction | equation | compartment | EC | gene rule | PMID
Hexosaminidase | N,N-diacetylchitobiose + H2O ⇌ 2 N-acetyl-D-glucosamine | cytosol | 3.2.1.52 | ERR1203941.contigs.RAST.CDS.849 | -
UDP-N-Acetylglucosamine Diphosphorylase | N-Acetyl-D-glucosamine 1-phosphate + H+ + UTP → Diphosphate + UDP-N-acetyl-alpha-D-glucosamine(2-) | cytosol | 2.7.7.23 | (ERR1203941.contigs.RAST.CDS.1772 and (ERR1203941.contigs.RAST.CDS.1772 or ERR1203941.contigs.RAST.CDS.3295)) or ERR1203941.contigs.RAST.CDS.2663 | -
UDP-N-acetylglucosamine 2-epimerase | UDP-N-acetyl-alpha-D-glucosamine(2-) ⇌ UDP-N-acetyl-D-mannosamine | cytosol | 5.1.3.14 | ERR1203941.contigs.RAST.CDS.2170 or ERR1203941.contigs.RAST.CDS.3787 | -
beta-1,4-N-acetylmannosaminyltransferase | UDP-N-acetyl-D-mannosamine + Undecaprenyl diphospho N-acetyl-glucosamine ⇌ N-Acetyl-beta-D-mannosaminyl-1,4-N-acetyl-D- glucosaminyldiphosphoundecaprenol + H+ + UDP | cytosol | 2.4.1.187 | ERR1203941.contigs.RAST.CDS.3501 | -
UDP-N-acetyl-D-glucosamine 2-epimerase (Hydrolysis) | H2O + UDP-N-acetyl-alpha-D-glucosamine(2-) ⇌ N-acetyl-D-mannosamine + H+ + UDP | cytosol | 3.2.1.183, 5.1.3.14, 5.1.3.7 | ERR1203941.contigs.RAST.CDS.2170 or ERR1203941.contigs.RAST.CDS.3787 | -
N-acetylneuraminate synthase | N-acetyl-D-mannosamine + H2O + Phosphoenolpyruvate → N-acetylneuraminate + phosphate | cytosol | 2.5.1.56, 4.1.3.19 | ERR1203941.contigs.RAST.CDS.3786 | -
N-Acetylneuraminate lyase | N-acetylneuraminate → N-acetyl-D-mannosamine + Pyruvate | cytosol | 4.1.3.3 | ERR1203941.contigs.RAST.CDS.3746 | -
N-Acetyl-D-Mannosamine Kinase | N-acetyl-D-mannosamine + ATP → N-acetyl-D-mannosamine 6-phosphate(2-) + ADP + H+ | cytosol | 2.7.1.60 | ERR1203941.contigs.RAST.CDS.3749 | -
N-acetylmannosamine 6-phosphate epimerase | N-acetyl-D-mannosamine 6-phosphate(2-) ⇌ N-acetyl-D-glucosamine 6-phosphate(2-) | cytosol | 5.1.3.9 | ERR1203941.contigs.RAST.CDS.3748 | -
N-Acetylglucosamine-6-Phosphate Deacetylase | N-acetyl-D-glucosamine 6-phosphate(2-) + H2O → Acetate + D-Glucosamine 6-phosphate | cytosol | 3.5.1.25 | ERR1203941.contigs.RAST.CDS.2272 or ERR1203941.contigs.RAST.CDS.1743 | -
Glucosamine-6-Phosphate Deaminase | D-Glucosamine 6-phosphate + H2O → D-Fructose 6-phosphate + Ammonium | cytosol | 3.5.99.6 | ERR1203941.contigs.RAST.CDS.3741 or ERR1203941.contigs.RAST.CDS.2271 | -
Glutamine-Fructose-6-Phosphate Transaminase | D-Fructose 6-phosphate + L-glutamine → D-Glucosamine 6-phosphate + L-glutamate | cytosol | 2.6.1.16 | ERR1203941.contigs.RAST.CDS.613 | -
CMP Sialic Acid Synthase | N-acetylneuraminate + CTP → CMP-N-acetyl-beta-neuraminate(2-) + Diphosphate | cytosol | 2.7.7.43 | ERR1203941.contigs.RAST.CDS.832 or ERR1203941.contigs.RAST.CDS.3785 | -
UDP-N-Acetylglucosamine 4-Epimerase | UDP-N-acetyl-alpha-D-glucosamine(2-) ⇌ UDP-N-acetyl-D-galactosamine(2-) | cytosol | 5.1.3.7 | ERR1203941.contigs.RAST.CDS.2157 or ERR1203941.contigs.RAST.CDS.1644 or ERR1203941.contigs.RAST.CDS.3404 or ERR1203941.contigs.RAST.CDS.2135 | -
UDP-N-acetylglucosamine 1-carboxyvinyltransferase (EC 2.5.1.7) | Phosphoenolpyruvate + UDP-N-acetyl-alpha-D-glucosamine(2-) ⇌ phosphate + UDP-N-acetyl-3-O-(1-carboxyvinyl)-D-glucosamine | cytosol | 2.5.1.7 | ERR1203941.contigs.RAST.CDS.1778 | -
UDPgalactopyranose mutase | UDP-D-galactose(2-) → UDP-D-galacto-1,4-furanose | cytosol | 5.4.99.9 | ERR1203941.contigs.RAST.CDS.2625 or ERR1203941.contigs.RAST.CDS.2635 or ERR1203941.contigs.RAST.CDS.412 | -

Genes: ERR1203941.contigs.RAST.CDS.3786, ERR1203941.contigs.RAST.CDS.3746, ERR1203941.contigs.RAST.CDS.2272, ERR1203941.contigs.RAST.CDS.1743, ERR1203941.contigs.RAST.CDS.849, ERR1203941.contigs.RAST.CDS.3748, ERR1203941.contigs.RAST.CDS.3749, ERR1203941.contigs.RAST.CDS.832, ERR1203941.contigs.RAST.CDS.3785, ERR1203941.contigs.RAST.CDS.3741, ERR1203941.contigs.RAST.CDS.2271, ERR1203941.contigs.RAST.CDS.613, ERR1203941.contigs.RAST.CDS.3501, ERR1203941.contigs.RAST.CDS.2170, ERR1203941.contigs.RAST.CDS.3787, ERR1203941.contigs.RAST.CDS.2157, ERR1203941.contigs.RAST.CDS.1644, ERR1203941.contigs.RAST.CDS.3404, ERR1203941.contigs.RAST.CDS.2135, ERR1203941.contigs.RAST.CDS.1778, ERR1203941.contigs.RAST.CDS.1772, ERR1203941.contigs.RAST.CDS.3295, ERR1203941.contigs.RAST.CDS.2663, ERR1203941.contigs.RAST.CDS.2625, ERR1203941.contigs.RAST.CDS.2635, ERR1203941.contigs.RAST.CDS.412